UMP biosynthesis via salvage pathway in Halobaculum gomorrense

Class: Pyrimidine metabolism. Proteins placed by automatic annotation (unreviewed entries).

Sub-pathway: UMP from uracil
Step 1 of 1: uracil phosphoribosyltransferase (EC 2.4.2.9). Genes: upp (SAMN05443636_1809, A0A1M5Q9Y2)
  UMP + diphosphate = 5-phospho-alpha-D-ribose 1-diphosphate + uracil [RHEA:13017]

Sub-pathway: UMP from uridine
Step 1 of 1: uridine/cytidine kinase (EC 2.7.1.48). Genes: udk (SAMN05443636_3259, A0A1M5V5U1)
  cytidine + ATP = CMP + ADP + H(+) [RHEA:24674]
  uridine + ATP = UMP + ADP + H(+) [RHEA:16825]
